MapMan bin: Solute transport > carrier-mediated transport > IT superfamily > proton:sodium cation antiporter (NHD)
Species: Lonicera japonica
Database: MapMan bin assignment (PLAZA 5.0)
Identifier: 24.2.7.3
Parent bin: Solute transport > carrier-mediated transport > IT superfamily

Genes assigned to this bin (1):
- Lj5A213T83
